Medtr7g118330 targets
Medicago truncatula, PlantRegMap

Method: promoter scan with the factor's binding motif, no further support

Genes with the motif in their promoter (556):
Medtr5g073480, Medtr4g021880, Medtr2g093520, Medtr7g100550, Medtr1g115230, Medtr3g062510, Medtr4g124470, Medtr8g054410, Medtr1g041530, Medtr7g114910, Medtr3g048940, Medtr2g104450, Medtr1g044740, Medtr7g083300, Medtr1g105895, Medtr3g085030, Medtr5g029680, Medtr0187s0090, Medtr1g019890, Medtr3g072530, Medtr2g066860, Medtr4g071400, Medtr7g087510, Medtr7g076210, Medtr8g020560,
Medtr4g094598, Medtr2g438770, Medtr6g024240, Medtr1g100145, Medtr5g070090, Medtr1g081580, Medtr1g011990, Medtr0743s0010, Medtr2g011740, Medtr4g028790, Medtr8g093880, Medtr8g446580, Medtr0005s0160, Medtr7g083540, Medtr7g084970, Medtr0028s0090, Medtr6g066100, Medtr1034s0010, Medtr2g046850, Medtr3g028380, Medtr3g027580, Medtr6g046495, Medtr5g089880, Medtr1g061170, Medtr1g072450,
Medtr1g010100, Medtr3g092270, Medtr4g114250, Medtr7g075800, Medtr4g117940, Medtr1g016200, Medtr1g082730, Medtr2g020550, Medtr8g028080, Medtr4g016320, Medtr1g492830, Medtr6g004970, Medtr5g073820, Medtr7g098360, Medtr7g078835, Medtr5g430710, Medtr2g011860, Medtr5g092910, Medtr7g029350, Medtr4g028540, Medtr8g107500, Medtr2g081580, Medtr2g032885, Medtr8g100105, Medtr3g087320,
Medtr1g092860, Medtr5g027230, Medtr4g057310, Medtr3g083210, Medtr0525s0040, Medtr7g021000, Medtr7g013020, Medtr3g452060, Medtr4g103610, Medtr5g012470, Medtr8g010440, Medtr5g096540, Medtr6g039090, Medtr5g082930, Medtr8g089960, Medtr1g053900, Medtr5g084560, Medtr5g073165, Medtr8g068890, Medtr3g077840, Medtr0007s0320, Medtr7g067880, Medtr7g007120, Medtr4g073400, Medtr5g042420,
Medtr1g106565, Medtr5g073660, Medtr8g077320, Medtr0528s0010, Medtr7g033905, Medtr2g072270, Medtr1g025300, Medtr8g089830, Medtr4g018790, Medtr6g007753, Medtr5g083690, Medtr1g015510, Medtr8g090270, Medtr5g076600, Medtr3g014020, Medtr8g011890, Medtr2g103150, Medtr5g094810, Medtr8g041670, Medtr7g075260, Medtr3g084700, Medtr2g067190, Medtr3g049080, Medtr1g103550, Medtr0030s0420,
Medtr2g016770, Medtr7g110710, Medtr2g040910, Medtr7g108540, Medtr8g042355, Medtr3g435810, Medtr3g031790, Medtr7g023880, Medtr1g062630, Medtr8g464810, Medtr6g465460, Medtr8g085290, Medtr8g040780, Medtr6g010930, Medtr4g118650, Medtr8g023400, Medtr8g089825, Medtr4g102880, Medtr8g040890, Medtr7g058875, Medtr5g039880, Medtr6g465530, Medtr2g078000, Medtr3g040090, Medtr4g101410,
Medtr7g034020, Medtr3g464450, Medtr1539s0010, Medtr8g038880, Medtr7g068470, Medtr5g090700, Medtr7g024760, Medtr4g107230, Medtr4g108880, Medtr6g092560, Medtr5g030890, Medtr0412s0010, Medtr5g072420, Medtr7g066340, Medtr6g048090, Medtr3g086670, Medtr8g075310, Medtr1g115175, Medtr2g067840, Medtr4g055510, Medtr7g012840, Medtr5g018170, Medtr2g014960, Medtr4g124090, Medtr2g010670,
Medtr4g056160, Medtr7g110130, Medtr8g020763, Medtr8g072770, Medtr8g071310, Medtr4g037465, Medtr6g033420, Medtr5g024020, Medtr6g079200, Medtr3g449420, Medtr1g093770, Medtr5g064580, Medtr1g018805, Medtr7g090020, Medtr3g082260, Medtr6g036780, Medtr1g062590, Medtr4g121960, Medtr3g107397, Medtr4g031985, Medtr5g095910, Medtr7g115140, Medtr3g462340, Medtr2g010010, Medtr3g031170,
Medtr5g005200, Medtr4g070020, Medtr3g053110, Medtr2g100060, Medtr8g470080, Medtr7g095600, Medtr5g087710, Medtr1g083350, Medtr2g073410, Medtr6g465420, Medtr3g026210, Medtr0249s0060, Medtr3g449600, Medtr5g022360, Medtr5g027840, Medtr6g008410, Medtr4g076530, Medtr2g016400, Medtr7g006960, Medtr4g070080, Medtr8g085820, Medtr2g010000, Medtr5g067000, Medtr3g069590, Medtr4g021020,
Medtr8g467100, Medtr5g036365, Medtr7g029445, Medtr2g082920, Medtr4g124100, Medtr7g013220, Medtr8g030840, Medtr4g007030, Medtr1g030290, Medtr2g073470, Medtr6g033040, Medtr3g071100, Medtr1g082950, Medtr6g079630, Medtr5g024600, Medtr7g090600, Medtr3g028440, Medtr8g106660, Medtr2g018690, Medtr5g016470, Medtr7g070140, Medtr3g069860, Medtr1g014510, Medtr6g014350, Medtr8g468260,
Medtr4g007250, Medtr5g058770, Medtr5g021650, Medtr5g028190, Medtr1g084200, Medtr3g073710, Medtr6g074470, Medtr6g061700, Medtr2g015835, Medtr2g086940, Medtr5g042260, Medtr7g034015, Medtr8g106610, Medtr3g052285, Medtr0031s0140, Medtr8g103030, Medtr8g080390, Medtr6g088745, Medtr2g046030, Medtr7g109730, Medtr4g099520, Medtr4g037755, Medtr5g068460, Medtr0813s0010, Medtr4g057585,
Medtr8g032000, Medtr2g031620, Medtr1g090673, Medtr6g007140, Medtr1g029380, Medtr7g006060, Medtr7g045850, Medtr3g094650, Medtr3g116080, Medtr2g014380, Medtr3g019150, Medtr1g070515, Medtr3g068155, Medtr4g039400, Medtr4g108270, Medtr5g024740, Medtr6g090140, Medtr6g013320, Medtr8g462020, Medtr3g094230, Medtr4g124280, Medtr8g005295, Medtr2g031310, Medtr1g103660, Medtr8g070000,
Medtr2g090355, Medtr3g464490, Medtr1g028460, Medtr3g064370, Medtr8g467700, Medtr5g035240, Medtr5g090120, Medtr1g032240, Medtr4g070780, Medtr2g006270, Medtr4g019280, Medtr2g062600, Medtr7g068110, Medtr8g010030, Medtr3g462290, Medtr5g018580, Medtr2g041550, Medtr0002s0150, Medtr8g015510, Medtr8g080550, Medtr7g070570, Medtr7g007070, Medtr7g084480, Medtr2g450270, Medtr7g050480,
Medtr3g016130, Medtr8g079450, Medtr2g073420, Medtr4g113370, Medtr3g036335, Medtr4g023070, Medtr1g484940, Medtr1g016400, Medtr2g025160, Medtr8g020950, Medtr4g015890, Medtr1g053860, Medtr8g072250, Medtr4g126170, Medtr4g048530, Medtr3g100465, Medtr3g082830, Medtr6g005630, Medtr5g041650, Medtr1g007690, Medtr7g114430, Medtr4g079850, Medtr7g076220, Medtr3g117790, Medtr2g102140,
Medtr1g048350, Medtr4g021795, Medtr0094s0120, Medtr4g094000, Medtr2g067200, Medtr1g047890, Medtr5g020720, Medtr2g435490, Medtr7g010230, Medtr4g108080, Medtr8g035630, Medtr4g082883, Medtr4g082900, Medtr5g080480, Medtr7g095120, Medtr3g084660, Medtr8g039420, Medtr6g042240, Medtr1g085530, Medtr1g058140, Medtr6g466130, Medtr1g025530, Medtr7g056730, Medtr2g058970, Medtr7g095430,
Medtr4g134350, Medtr3g087790, Medtr2g436660, Medtr4g023120, Medtr4g094705, Medtr6g059560, Medtr3g448670, Medtr6g059690, Medtr4g093880, Medtr4g037580, Medtr5g082260, Medtr3g069440, Medtr7g061155, Medtr1g031690, Medtr1g057710, Medtr3g069210, Medtr4g028180, Medtr2g005450, Medtr1g103650, Medtr6g084470, Medtr2g445130, Medtr1g073980, Medtr4g059450, Medtr3g105640, Medtr4g083500,
Medtr1g079740, Medtr1g087200, Medtr2g035190, Medtr5g039980, Medtr6g075440, Medtr4g064987, Medtr5g017200, Medtr6g078355, Medtr5g008540, Medtr3g011140, Medtr0117s0110, Medtr8g017080, Medtr5g046590, Medtr8g070145, Medtr3g455890, Medtr7g034310, Medtr5g019390, Medtr8g064230, Medtr7g024940, Medtr1g070480, Medtr6g007740, Medtr7g069080, Medtr7g104620, Medtr1g022265, Medtr2g017955,
Medtr4g119413, Medtr0934s0020, Medtr4g026450, Medtr1g087120, Medtr4g081420, Medtr0267s0070, Medtr1g084890, Medtr3g014390, Medtr6g012840, Medtr7g451810, Medtr8g073345, Medtr4g105210, Medtr7g098470, Medtr8g060960, Medtr0093s0070, Medtr3g057070, Medtr4g092840, Medtr6g465450, Medtr4g121475, Medtr4g124670, Medtr2g090020, Medtr1g028830, Medtr1g107490, Medtr1g113720, Medtr2g078780,
Medtr8g035540, Medtr3g111670, Medtr7g084590, Medtr6g081860, Medtr2g029125, Medtr2g059540, Medtr1g081570, Medtr4g076525, Medtr2g006200, Medtr1g041690, Medtr3g076530, Medtr2g093547, Medtr1176s0010, Medtr6g046540, Medtr8g446610, Medtr3g009450, Medtr2g093620, Medtr4g085740, Medtr7g024570, Medtr6g012660, Medtr7g082590, Medtr3g023630, Medtr8g068550, Medtr3g093420, Medtr4g093650,
Medtr7g088300, Medtr8g027605, Medtr8g087140, Medtr2g102010, Medtr6g088740, Medtr4g024000, Medtr4g451555, Medtr7g081170, Medtr1g105700, Medtr4g131600, Medtr6g054070, Medtr5g045630, Medtr5g012040, Medtr1g057450, Medtr8g061995, Medtr5g083700, Medtr1g014700, Medtr3g462490, Medtr1g046570, Medtr3g101780, Medtr8g027770, Medtr5g060920, Medtr3g086980, Medtr4g120450, Medtr3g055517,
Medtr1g013170, Medtr4g080773, Medtr3g007370, Medtr3g026290, Medtr6g007757, Medtr0089s0050, Medtr8g098945, Medtr6g007130, Medtr5g032780, Medtr7g031460, Medtr8g007425, Medtr2g073050, Medtr1g013120, Medtr3g435200, Medtr7g047630, Medtr2g088950, Medtr4g070140, Medtr1g069170, Medtr8g013920, Medtr1g010240, Medtr5g066113, Medtr7g117575, Medtr8g015270, Medtr4g084570, Medtr2g437670,
Medtr0018s0090, Medtr1g083875, Medtr4g014320, Medtr5g062850, Medtr4g101750, Medtr1g029500, Medtr4g067310, Medtr7g092050, Medtr7g077950, Medtr4g075680, Medtr7g071883, Medtr3g025750, Medtr7g103520, Medtr3g084690, Medtr4g070190, Medtr0088s0030, Medtr8g030560, Medtr7g110260, Medtr3g045640, Medtr5g064610, Medtr4g032540, Medtr7g032100, Medtr3g105690, Medtr6g081270, Medtr2g437440,
Medtr0087s0090, Medtr3g094960, Medtr1g028090, Medtr7g097190, Medtr5g072840, Medtr3g117220
